Organism: Secale cereale
Source: MapMan bin assignment (PLAZA 5.0)

Genes assigned to this bin (1):
- GWHGASIY021193

MapMan bin: Protein translocation > endoplasmic reticulum > GET post-translational insertion system > component GET1
Identifier: 23.3.2.2
Parent bin: Protein translocation > endoplasmic reticulum > GET post-translational insertion system
